FoF1-type ATP synthase in Methanoplanus endosymbiosus DSM 3599

Genome GCF_024662215.1 (Euryarchaeota); 1 of 12 orthologous groups present.

- AtpE, FoF1-type ATP synthase, membrane subunit c/Archaeal/vacuolar-type H+-ATPase, subunit K (COG0636; EC 7.1.2.2): L6E24_RS00550 (WP_257742793.1, 483 aa), L6E24_RS06860 (WP_004076897.1, 83 aa)
Not found in this genome: AtpA (COG0056), AtpD (COG0055), AtpG (COG0224), AtpH (COG0712), AtpC (COG0355), AtpB (COG0356), AtpF (COG0711), AtpI (COG3312), AtpZ (COG5336), Atp1 (COG5756), AtpR (COG5757)
